A KEGG organism pathway
Organism: Dickeya chrysanthemi (Prokaryotes > Bacteria > Enterobacteria > Dickeya)
The steps and any description are KEGG's general ones. This genome's genes are matched to them by orthology.
Only part of this genome's gene assignments is listed here.

Reactions:
5-Oxopentanoate <=> Glutarate. 5-Oxopentanoate + NAD+ + H2O <=> Glutarate + NADH + H+ (R02401, EC 1.2.1.20). Catalysed by succinate-semialdehyde dehydrogenase / glutarate-semialdehyde dehydrogenase: Dd1591_1868.
Crotonoyl-CoA => (S)-3-Hydroxybutanoyl-CoA. (S)-3-Hydroxybutanoyl-CoA <=> Crotonoyl-CoA + H2O (R03026, EC 4.2.1.17). Catalysed by 3-hydroxyacyl-CoA dehydrogenase / enoyl-CoA hydratase / 3-hydroxybutyryl-CoA epimerase / enoyl-CoA isomerase: Dd1591_3901.
(S)-3-Hydroxybutanoyl-CoA <=> Acetoacetyl-CoA. (S)-3-Hydroxybutanoyl-CoA + NAD+ <=> Acetoacetyl-CoA + NADH + H+ (R01975, EC 1.1.1.35). Catalysed by 3-hydroxyacyl-CoA dehydrogenase / enoyl-CoA hydratase / 3-hydroxybutyryl-CoA epimerase / enoyl-CoA isomerase: Dd1591_3901.
Enzyme N6-(dihydrolipoyl)lysine => Enzyme N6-(lipoyl)lysine. Enzyme N6-(dihydrolipoyl)lysine + NAD+ <=> Enzyme N6-(lipoyl)lysine + NADH + H+ (R07618, EC 1.8.1.4). Catalysed by dihydrolipoyl dehydrogenase: Dd1591_0636.
D-Lysine <=> 6-Amino-2-oxohexanoate. D-Lysine + 2-Oxo acid <=> 6-Amino-2-oxohexanoate + D-Amino acid (R02851, EC 2.6.1.21). Catalysed by D-alanine transaminase: Dd1591_1294, Dd1591_2788.

The pathway described above: Lysine degradation - Dickeya chrysanthemi
KEGG pathway dze00310
Class: Metabolism > Amino acid metabolism
